One subsystem of EMBL GEMs Maritalea myrionectae DSM 19524, a genome-scale metabolic model of Maritalea myrionectae DSM 19524: 3 reactions and 2 genes.
The model file names no subsystems; reactions are grouped by the subsystem or pathway that their identifiers have in BiGG, VMH, KEGG or MetaCyc, so a group may be only a fragment of its pathway.

1. ACP1 FMN, EC 3.1.3.2
   FMN + H2O → Phosphate + Riboflavin  (cytosol)
   Genes: WP_027835396.1

2. GTP cyclohydrolase II
   GTP + 3 H2O → Formate + 2 H+ + Diphosphate + 2 5 Diamino 6 hydroxy 4 5 phosphoribosylamino pyrimidine  (cytosol)
   Genes: WP_027834633.1

3. Diaminohydroxyphosphoribosylaminopyrimidine deaminase
   H+ + H2O + 2 5 Diamino 6 hydroxy 4 5 phosphoribosylamino pyrimidine → 5-Amino-6-(5'-phosphoribosylamino)uracil + Ammonium  (cytosol)

Genes: WP_027835396.1, WP_027834633.1

Subsystem: Riboflavin metabolism